Pathway: Protein processing in endoplasmic reticulum - Syngnathus scovelli (Gulf pipefish)
KEGG pathway sscv04141
Organism: Syngnathus scovelli (Gulf pipefish) (Eukaryotes > Animals > Fishes > other Teleostei)
The steps and any description are KEGG's general ones. This genome's genes are matched to them by orthology.
Class: Genetic Information Processing > Folding, sorting and degradation

Interactions and regulation (reference wiring, genes placed by orthology):
- sec13/sec31a/sec31b binds sec23b group (sec23b, sec23a, sec24d, sec24a, sec24b, sec24c, si:dkey-13n15.2) and sar1ab/sar1b.
- preb activates sar1ab/sar1b.
- ero1b activates p4hb group (p4hb, pdia4, pdia6, txndc5).
- bcap31 binds the complex of ssr1 group (ssr1, ssr2, ssr4, 125977014 [SSR1]) + sec61b/sec61g.
- svip inhibits ubxn4 group (ubxn4, ubxn1, ubxn2a, ubxn6, nsfl1c) and nploc4.
- svip binds vcp.
- ubxn4 group binds vcp.
- nploc4 binds vcp and ufd1l.
- eif2ak3 activates eif2s1b by phosphorylation.
- eif2ak3 activates nfe2l2a.
- eif2s1b activates atf4a/atf4b.
- atf4a/atf4b activates ddit3.
- ddit3 inhibits bcl2b.
- nfe2l2a activates ddit3.
- wfs1a/wfs1b inhibits atf6/atf6b.
- atf6/atf6b activates ddit3.
- ern2/ern1 activates traf2b/125979284 [TRAF2]/125994759 [TRAF2] and xbp1.
- traf2b/125979284 [TRAF2]/125994759 [TRAF2] activates map3k5/si:ch211-1i11.3.
- map3k5/si:ch211-1i11.3 activates map2k7.
- map2k7 activates mapk8a group (mapk8a, mapk10, mapk9, mapk8b).
- xbp1 activates ddit3.
- bcl2b inhibits zgc:153993/125983773 [BAX].
- zgc:153993/125983773 [BAX] activates capn1a group (capn1a, capn1, zgc:136872, 125968492 [CAPN2], 125978751 [CAPN2]).

Genes:
- mogs (125969275): mannosyl-oligosaccharide glucosidase [K01228; EC 3.2.1.106]
- man1a2 (125973477): mannosyl-oligosaccharide 1,2-alpha-mannosidase IB [K01230; EC 3.2.1.113]
- 125975260: mannosyl-oligosaccharide 1,2-alpha-mannosidase IA isoform X1 [K01230; EC 3.2.1.113]
- man1a1 (125990417): mannosyl-oligosaccharide 1,2-alpha-mannosidase IA [K01230; EC 3.2.1.113]
- capn1a (125978325): calpain 1, (mu/I) large subunit a [K01367; EC 3.4.22.52]
- zgc:136872 (125981321): calpain-1 catalytic subunit-like [K01367; EC 3.4.22.52]
- capn1 (125993645): calpain-1 catalytic subunit [K01367; EC 3.4.22.52]
- ngly1 (125986648): peptide-N(4)-(N-acetyl-beta- glucosaminyl)asparagine amidase isoform X1 [K01456; EC 3.5.1.52]
- zgc:153993 (125966926): apoptosis regulator BAX [K02159]
- 125983773: apoptosis regulator BAX-like [K02159]
- bcl2b (125984498): apoptosis regulator Bcl-2 [K02161]
- skp1 (125982419): S-phase kinase-associated protein 1 [K03094]
- 125979284: TNF receptor-associated factor 2-like [K03173; EC 2.3.2.27]
- traf2b (125979942): TNF receptor-associated factor 2 [K03173; EC 2.3.2.27]
- 125994759: TNF receptor-associated factor 2-like isoform X1 [K03173; EC 2.3.2.27]
- eif2s1b (125990230): eukaryotic translation initiation factor 2 subunit 1b [K03237]
- 125972730: heat shock cognate 71 kDa protein [K03283]
- hsc70 (125975533): heat shock cognate 71 kDa protein [K03283]
- 125976253: heat shock 70 kDa protein 1-like [K03283]
- hspa8 (125982033): heat shock cognate 71 kDa protein [K03283]
- 125990133: heat shock 70 kDa protein 1 [K03283]
- 125985656: cullin-1 [K03347]
- 125968492: calpain-2 catalytic subunit-like isoform X1 [K03853; EC 3.4.22.53]
- 125978751: calpain-2 catalytic subunit-like [K03853; EC 3.4.22.53]
- rbx1 (125984196): E3 ubiquitin-protein ligase RBX1 [K03868; EC 2.3.2.32]
- hsp90ab1 (125990225): heat shock protein HSP 90-beta [K04079]
- 125990352: heat shock protein HSP 90-alpha [K04079]
- hsp90aa1.1 (125990353): heat shock protein HSP 90-alpha 1 [K04079]
- atf4a (125968687): cyclic AMP-dependent transcription factor ATF-4 isoform X1 [K04374]
- atf4b (125983056): activating transcription factor 4b [K04374]
- si:ch211-1i11.3 (125974977): mitogen-activated protein kinase kinase kinase 5 [K04426; EC 2.7.11.25]
- map3k5 (125990121): mitogen-activated protein kinase kinase kinase 5 [K04426; EC 2.7.11.25]
- map2k7 (125969589): dual specificity mitogen-activated protein kinase kinase 7 isoform X1 [K04431; EC 2.7.12.2]
- mapk8a (125978334): mitogen-activated protein kinase 8 isoform X1 [K04440; EC 2.7.11.24]
- mapk10 (125980080): mitogen-activated protein kinase 10 isoform X1 [K04440; EC 2.7.11.24]
- mapk9 (125983268): mitogen-activated protein kinase 9 [K04440; EC 2.7.11.24]
- mapk8b (125990945): mitogen-activated protein kinase 8 isoform X1 [K04440; EC 2.7.11.24]
- ddit3 (125977864): DNA damage-inducible transcript 3 protein [K04452]
- ubqln4 (125986901): ubiquilin [K04523]
- ube2j2 (125977933): ubiquitin-conjugating enzyme E2 J2 [K04554; EC 2.3.2.23]
- ube2g2 (125987471): ubiquitin-conjugating enzyme E2 G2 isoform X1 [K04555; EC 2.3.2.23]
- ssr4 (125989195): translocon-associated protein subunit delta [K04571]
- ganabb (125984301): neutral alpha-glucosidase AB isoform X1 [K05546; EC 3.2.1.207]
- nfe2l2a (125973380): nuclear factor erythroid 2-related factor 2a [K05638]
- ube2d2 (125978508): ubiquitin-conjugating enzyme E2 D2 [K06689; EC 2.3.2.23]
- 125978734: ubiquitin-conjugating enzyme E2 D4-like [K06689; EC 2.3.2.23]
- 125981288: ubiquitin-conjugating enzyme E2 D3-like [K06689; EC 2.3.2.23]
- 125991787: ubiquitin-conjugating enzyme E2 D3-like [K06689; EC 2.3.2.23]
- ube2d4 (125993931): ubiquitin-conjugating enzyme E2 D4 isoform X1 [K06689; EC 2.3.2.23]
- stt3a (125982652): dolichyl-diphosphooligosaccharide--protein glycosyltransferase subunit STT3A [K07151; EC 2.4.99.18]
- stt3b (125986811): dolichyl-diphosphooligosaccharide--protein glycosyltransferase subunit STT3B [K07151; EC 2.4.99.18]
- sec61g (125986294): protein transport protein SEC61 subunit gamma and related proteins [K07342]
- mbtps2 (125985849): membrane-bound transcription factor site-2 protease [K07765; EC 3.4.24.85]
- sar1ab (125978074): GTP-binding protein SAR1 [K07953; EC 3.6.5.-]
- sar1b (125982208): GTP-binding protein SAR1 [K07953; EC 3.6.5.-]
- canx (125987530): calnexin [K08054]
- pdia3 (125970677): protein disulfide-isomerase A3 [K08056; EC 5.3.4.1]
- 125987431: protein disulfide-isomerase A3-like [K08056; EC 5.3.4.1]
- prkcsh (125983845): protein kinase C substrate 80K-H [K08288]
- mbtps1 (125971225): membrane-bound transcription factor site-1 protease [K08653; EC 3.4.21.112]
- ern2 (125969273): serine/threonine-protein kinase/endoribonuclease IRE1 isoform X1 [K08852; EC 2.7.11.1, 3.1.26.-]
- ern1 (125983233): serine/threonine-protein kinase/endoribonuclease IRE1-like [K08852; EC 2.7.11.1, 3.1.26.-]
- eif2ak3 (125980636): eukaryotic translation initiation factor 2-alpha kinase 3 [K08860; EC 2.7.11.1]
- xbp1 (125994117): LOW QUALITY PROTEIN: X-box-binding protein 1 [K09027]
- atf6b (125987410): cyclic AMP-dependent transcription factor ATF-6 beta isoform X1 [K09049]
- atf6 (125971282): cyclic AMP-dependent transcription factor ATF-6 alpha [K09054]
- sec61b (125975456): protein transport protein SEC61 subunit beta [K09481]
- hspa4l (125980675): heat shock protein 110kDa [K09485]
- hyou1 (125982031): hypoxia up-regulated 1 [K09486]
- hsp90b1 (125970665): endoplasmin [K09487]
- hspa5 (125979737): endoplasmic reticulum chaperone BiP [K09490; EC 5.6.1.10]
- dnaja1 (125968430): DnaJ homolog subfamily A member 1 [K09502]
- dnaja2a (125966707): DnaJ homolog subfamily A member 2 [K09503]
- dnaja2b (125971093): DnaJ homolog subfamily A member 2 [K09503]
- dnajb1b (125968350): DnaJ homolog subfamily B member 1 [K09507]
- dnajb1a (125983885): DnaJ homolog subfamily B member 1 [K09507]
- dnajb2 (125973681): DnaJ homolog subfamily B member 2 [K09508]
- dnajb11 (125974076): DnaJ homolog subfamily B member 11 [K09517]
- dnajb12a (125978121): DnaJ homolog subfamily B member 12 [K09518]
- dnajb12b (125991170): DnaJ homolog subfamily B member 12 [K09518]
- dnajc1 (125985176): DnaJ homolog subfamily C member 1 [K09521]
- dnajc3a (125973964): DnaJ homolog subfamily C member 3 [K09523]
- dnajc3b (125990591): DnaJ homolog subfamily C member 3 [K09523]
- dnajc5gb (125981097): DnaJ homolog subfamily C member 5 [K09525]
- 125985457: DnaJ homolog subfamily C member 5 [K09525]
- 125988695: DnaJ homolog subfamily C member 5 [K09525]
- dnajc5aa (125989487): DnaJ homolog subfamily C member 5 [K09525]
- dnajc5ga (125990680): DnaJ homolog subfamily C member 5 [K09525]
- dnajc10 (125973811): DnaJ homolog subfamily C member 10 [K09530; EC 1.8.4.-]
- sec63 (125990411): translocation protein SEC63 [K09540]
- cryaa (125989113): crystallin, alpha A [K09541]
- hspb6 (125975597): heat shock protein beta-6 [K09542]
- 125982728: alpha-crystallin B chain [K09542]
- bag1 (125984420): BCL2-associated athanogene 1 [K09555]
- bag2 (125978653): BCL2-associated athanogene 2 [K09556]
- stub1 (125991045): E3 ubiquitin-protein ligase CHIP [K09561; EC 2.3.2.27]
- hspbp1 (125984154): hsp70-interacting protein [K09562]
- p4hb (125968658): protein disulfide-isomerase [K09580; EC 5.3.4.1]
- pdia4 (125985652): protein disulfide-isomerase A4 [K09582; EC 5.3.4.1]
- pdia6 (125990303): protein disulfide-isomerase A6 isoform X1 [K09584; EC 5.3.4.1]
- lman1 (125979960): lectin, mannose-binding 1 [K10080]
- lman2 (125983035): lectin, mannose-binding 2 [K10082]
- edem1 (125976755): ER degradation enhancer, mannosidase alpha-like 1 [K10084]
- edem2 (125988681): ER degradation enhancer, mannosidase alpha-like 2 [K10085]
- edem3 (125965851): ER degradation enhancer, mannosidase alpha-like 3 [K10086]
- si:ch211-282j22.3 (125979554): ER degradation enhancer, mannosidase alpha-like 3 [K10086]
- os9 (125976675): protein OS-9 [K10088]
- fbxo2 (125977756): F-box only protein 2 isoform X1 [K10099]
- 125987956: F-box only protein 6 [K10100]
- 125965879: ubiquitin-conjugating enzyme E2 G1-like [K10575; EC 2.3.2.23]
- 125980004: ubiquitin-conjugating enzyme E2 G1-like isoform X1 [K10575; EC 2.3.2.23]
- ube2g1a (125981758): ubiquitin-conjugating enzyme E2 G1a [K10575; EC 2.3.2.23]
- ube2j1 (125989757): ubiquitin-conjugating enzyme E2 J1 [K10578; EC 2.3.2.23]
- ube4b (125988605): ubiquitin conjugation factor E4 B isoform X1 [K10597; EC 2.3.2.27]
- syvn1 (125966739): E3 ubiquitin-protein ligase synoviolin [K10601; EC 2.3.2.27]
- 125967591: E3 ubiquitin-protein ligase AMFR-like isoform X1 [K10636; EC 2.3.2.36]
- 125985060: E3 ubiquitin-protein ligase MARCHF6-like isoform X1 [K10661; EC 2.3.2.27]
- 125985661: E3 ubiquitin-protein ligase MARCHF6-like [K10661; EC 2.3.2.27]
- rnf185 (125979720): E3 ubiquitin-protein ligase RNF185 [K10666; EC 2.3.2.27]
- rnf5 (125987527): E3 ubiquitin-protein ligase RNF5 [K10666; EC 2.3.2.27]
- 125976178: UV excision repair protein RAD23 homolog B-like isoform X1 [K10839]
- rad23b (125980215): UV excision repair protein RAD23 homolog B isoform X1 [K10839]
- 125983064: RAD23 homolog A, nucleotide excision repair protein a [K10839]
- ero1b (125968498): ERO1-like protein beta [K10976; EC 1.8.4.-]
- derl1 (125974763): Derlin-1 [K11519]
- uggt2 (125973959): UDP-glucose:glycoprotein glucosyltransferase [K11718; EC 2.4.1.-]
- uggt1 (125980945): UDP-glucose:glycoprotein glucosyltransferase [K11718; EC 2.4.1.-]
- atxn3 (125980501): ataxin-3 [K11863; EC 3.4.22.-]
- sec62 (125984543): translocation protein SEC62 [K12275]
- rpn1 (125976785): dolichyl-diphosphooligosaccharide--protein glycosyltransferase subunit 1 [K12666]
- rpn2 (125976737): dolichyl-diphosphooligosaccharide--protein glycosyltransferase subunit 2 [K12667]
- dad1 (125985088): dolichyl-diphosphooligosaccharide--protein glycosyltransferase subunit DAD1 [K12668]
- ddost (125988222): dolichyl-diphosphooligosaccharide--protein glycosyltransferase 48 kDa subunit [K12670]
- 125977014: translocon-associated protein subunit alpha [K13249]
- ssr1 (125985857): translocon-associated protein subunit alpha [K13249]
- ssr2 (125987292): translocon-associated protein subunit beta [K13250]
- vcp (125993610): transitional endoplasmic reticulum ATPase [K13525]
- yod1 (125977336): ubiquitin thioesterase OTU1 [K13719; EC 3.1.2.-]
- txndc5 (125985746): thioredoxin domain-containing protein 5 [K13984; EC 5.3.4.1]
- derl2 (125979892): Derlin-2/3 [K13989]
- ckap4 (125992124): cytoskeleton-associated protein 4 [K13999]
- rrbp1a (125978749): ribosome-binding protein 1 [K14000]
- preb (125975268): prolactin regulatory element-binding protein [K14003]
- sec13 (125976919): protein transport protein SEC13 [K14004]
- sec31a (125979744): protein transport protein SEC31 [K14005]
- sec31b (125991161): protein transport protein SEC31 [K14005]
- sec23b (125969352): protein transport protein SEC23 [K14006]
- sec23a (125981168): protein transport protein SEC23 [K14006]
- sec24d (125977721): protein transport protein SEC24 [K14007]
- sec24a (125982199): protein transport protein SEC24 [K14007]
- sec24b (125986530): protein transport protein SEC24 [K14007]
- sec24c (125991160): protein transport protein SEC24 [K14007]
- si:dkey-13n15.2 (125993993): protein transport protein SEC24 [K14007]
- erlec1 (125978378): endoplasmic reticulum lectin 1 [K14008]
- bcap31 (125988067): B-cell receptor-associated protein 31 [K14009]
- tram1 (125985875): translocating chain-associated membrane protein 1 [K14010]
- zgc:113278 (125989105): translocating chain-associated membrane protein 1 [K14010]
- ubxn6 (125976236): UBX domain-containing protein 6 [K14011]
- nsfl1c (125989499): UBX domain-containing protein 1 [K14012]
- svip (125970151): small VCP/p97-interacting protein [K14014]
- nploc4 (125991645): nuclear protein localization protein 4 [K14015]
- ufd1l (125993737): ubiquitin fusion degradation protein 1 [K14016]
- plaa (125982385): phospholipase A-2-activating protein [K14018]
- wfs1a (125969499): wolfamin [K14020]
- wfs1b (125988931): wolfamin [K14020]
- selenos (125967442): selenoprotein S [K14025]
- sel1l (125990409): SEL1 protein [K14026]
- herpud1 (125971139): homocysteine-responsive endoplasmic reticulum-resident ubiquitin-like domain member 1 protein [K14027]
- 125969067: dolichyl-diphosphooligosaccharide---protein glycosyltransferase subunit MAGT1/TUSC3 [K19478]
- magt1 (125977468): magnesium transporter protein 1 [K19478]
- man1b1a (125979203): endoplasmic reticulum mannosyl-oligosaccharide 1,2-alpha-mannosidase isoform X1 [K23741; EC 3.2.1.209]
- ubxn4 (125973494): UBX domain-containing protein 1/4 [K24348]
- ubxn1 (125984566): UBX domain-containing protein 1/4 [K24348]
- ubxn2a (125989922): UBX domain-containing protein 2A [K24349]
- ostc (125978208): oligosaccharyltransferase complex subunit ostc [K26501]
- tmem258 (125970812): transmembrane protein 258 [K26502]
- krtcap2 (125975451): keratinocyte-associated protein 2 [K28202]
